Nucleotide excision repair - Minisyncoccus archaeiphilus
KEGG pathway marw03420
Organism: Minisyncoccus archaeiphilus (Prokaryotes > Bacteria > Bacteria incertae sedis > Minisyncoccus)
The steps and any description are KEGG's general ones. This genome's genes are matched to them by orthology.
Only part of this genome's gene assignments is listed here.
Class: Genetic Information Processing > Replication and repair

Nucleotide excision repair (NER) is a mechanism to recognize and repair bulky DNA damage caused by compounds, environmental carcinogens, and exposure to UV-light. In humans hereditary defects in the NER pathway are linked to at least three diseases: xeroderma pigmentosum (XP), Cockayne syndrome (CS), and trichothiodystrophy (TTD). The repair of damaged DNA involves at least 30 polypeptides within two different sub-pathways of NER known as transcription-coupled repair (TCR-NER) and global genome repair (GGR-NER). TCR refers to the expedited repair of lesions located in the actively transcribed strand of genes by RNA polymerase II (RNAP II). In GGR-NER the first step of damage recognition involves XPC-hHR23B complex together with XPE complex (in prokaryotes, uvrAB complex). The following steps of GGR-NER and TCR-NER are similar.

Genes:
ligA (MNSC_02840): DNA ligase (NAD+) [K01972; EC 6.5.1.2]
MNSC_03410: ATP-dependent DNA helicase UvrD/PcrA/SRS2 [K03657; EC 5.6.2.4]
uvrA (MNSC_11380): excinuclease ABC subunit A [K03701]
MNSC_11400: excinuclease ABC subunit B [K03702]
